One subsystem of KBase model GCF_001889105.1, a genome-scale metabolic model of Sinorhizobium americanum: 6 reactions and 6 genes.
The model file names no subsystems; reactions are grouped by the subsystem or pathway that their identifiers have in BiGG, VMH, KEGG or MetaCyc, so a group may be only a fragment of its pathway.

1. 1D-myo-Inositol 1-phosphate phosphohydrolase, EC 3.1.3.25
   H2O + Inositol 1-phosphate => Phosphate + L-Inositol  (cytosol)
   Genes: SAMCFNEI73_RS15330

2. myo-Inositol-1-phosphate synthase
   Inositol 1-phosphate <=> D-glucose-6-phosphate  (cytosol)
   Genes: SAMCFNEI73_RS14835

3. 1D-myo-Inositol 4-phosphate phosphohydrolase, EC 3.1.3.25
   H2O + Inositol 4-phosphate => Phosphate + L-Inositol  (cytosol)
   Genes: SAMCFNEI73_RS15330

4. 2,4,6/3,5-Pentahydroxycyclohexanone hydro-lyase, EC 4.2.1.44
   2-Inosose => H2O + DKDI  (cytosol)
   Genes: SAMCFNEI73_RS23985 and SAMCFNEI73_RS01725

5. 3D-(3,5/4)-Trihydroxycyclohexane-1,2-dione acylhydrolase (decyclizing), EC 3.7.1.-, 3.7.1.22
   H2O + DKDI => H+ + 5-Deoxy glucuronic acid  (cytosol)
   Genes: SAMCFNEI73_RS01730

6. 5-Deoxy-glucuranate isomerase, EC 5.3.1.-
   5-Deoxy glucuronic acid <=> DKH  (cytosol)
   Genes: SAMCFNEI73_RS01720

Genes: SAMCFNEI73_RS15330, SAMCFNEI73_RS14835, SAMCFNEI73_RS01720, SAMCFNEI73_RS23985, SAMCFNEI73_RS01725, SAMCFNEI73_RS01730

Subsystem: Inositol phosphate metabolism